Organism: Ursus americanus. Proteins placed by automatic annotation (unreviewed entries).

Other members. Genes: TYMS (A0A452QD63)

Pathway: dTTP biosynthesis (pyrimidine metabolism) in Ursus americanus.
